A KEGG organism pathway
Organism: Cervus canadensis (wapiti) (Eukaryotes > Animals > Mammals > Artiodactyla)
Derived from the reference map by orthology, which does not show that the pathway is active here.

## Reactions
* 2-Aminoethylphosphonate => CMP-2-aminoethylphosphonate. CTP + 2-Aminoethylphosphonate <=> Diphosphate + CMP-2-aminoethylphosphonate (R04247, EC 2.7.7.14). Catalysed by ethanolamine-phosphate cytidylyltransferase: PCYT2 (122438569).
* CMP-2-aminoethylphosphonate => Diacylglyceryl-2-aminoethylphosphonate. CMP-2-aminoethylphosphonate + 1,2-Diacyl-sn-glycerol <=> CMP + Diacylglyceryl-2-aminoethylphosphonate (R04920, EC 2.7.8.1). Catalysed by ethanolaminephosphotransferase: SELENOI (122441974); choline/ethanolamine phosphotransferase: CEPT1 (122436550).
* N-Trimethyl-2-aminoethylphosphonate => CMP-N-trimethyl-2-aminoethylphosphonate. CTP + N-Trimethyl-2-aminoethylphosphonate <=> Diphosphate + CMP-N-trimethyl-2-aminoethylphosphonate (R02590, EC 2.7.7.15). Catalysed by choline-phosphate cytidylyltransferase: 122434770, 122435493, PCYT1A (122444670).
* CMP-N-trimethyl-2-aminoethylphosphonate => Diacylglyceryl-N-trimethyl-2-aminoethylphosphonate. CMP-N-trimethyl-2-aminoethylphosphonate + 1,2-Diacyl-sn-glycerol <=> CMP + Diacylglyceryl-N-trimethyl-2-aminoethylphosphonate (R04922, EC 2.7.8.2). Catalysed by diacylglycerol cholinephosphotransferase: CHPT1 (122423408); choline/ethanolamine phosphotransferase: CEPT1.

Name of this pathway: Phosphonate and phosphinate metabolism - Cervus canadensis (wapiti)
KEGG pathway ccad00440
Class: Metabolism > Metabolism of other amino acids

Natural products containing carbon-phosphorous bonds, so-called C-P compounds, are derivatives of phosphonate and phosphinate with substitution of alkyl group for hydrogen of phosphorus-hydrogen bonds. C-P compounds have been found in many organisms, but only protists and bacteria, mostly Actinobacteria, have biosynthetic capacity. A common reaction in the biosynthetic pathway is C-P bond forming reaction from phosphoenolpyruvate (PEP) to phosphonopyruvate (PnPy) catalyzed by PEP phosphomutase. 2-Aminoethylphosphonate (AEP) is the most abundant C-P compound in the natural world. AEP derivatives include phosphonoprotein, phosphonoglycan, and phosphonolipid. Other known C-P compounds are bioactive substances used in medicine (antibiotics) and agriculture (herbicide) such as fosfomycin, FR-33289, rhizocticin, and bialaphos.
